Microlunatus sagamiharensis DSM 21743
=====================================

Carbohydrate-active enzymes of this genome, by CAZy family (locus or protein name [GenBank protein]).
Taxonomy ID: 546874
Lineage: cellular organisms; Bacteria; Bacillati; Actinomycetota; Actinomycetes; Propionibacteriales; Propionibacteriaceae; Microlunatus
Glycoside Hydrolases (GH) in 77 proteins; GlycosylTransferases (GT) in 62 proteins; Polysaccharide Lyases (PL) in 2 proteins; Carbohydrate Esterases (CE) in 10 proteins; Carbohydrate-Binding Modules (CBM) in 10 proteins

GH1 (3): SAMN04488544_2314 [SDU94138.1]; SAMN04488544_2166 [SDU93186.1]; SAMN04488544_3857 [SDV03792.1]
GH2 (5): SAMN04488544_2319 [SDU94172.1]; SAMN04488544_1141 [SDU86366.1]; SAMN04488544_2491 [SDU95269.1]; SAMN04488544_4026 [SDV04709.1]; SAMN04488544_1953 (fragment) [SDU91830.1]
GH3 (6): SAMN04488544_3545 [SDV01852.1]; SAMN04488544_2232 [SDU93608.1]; SAMN04488544_0708 [SDU83584.1]; SAMN04488544_1912 [SDU91568.1]; SAMN04488544_1360 [SDU87946.1]; SAMN04488544_3567 [SDV01991.1]
GH4 (3): SAMN04488544_0318 [SDU81074.1]; SAMN04488544_3686 [SDV02731.1]; SAMN04488544_0111 [SDU80080.1]
GH5 (1): SAMN04488544_0020 [SDU79665.1]
GH5+CBM2 (1): SAMN04488544_1121 (fragment) [SDU86229.1]
GH6 (1): SAMN04488544_0837 [SDU84430.1]
GH8 (1): SAMN04488544_0678 [SDU83393.1]
GH10 (3): SAMN04488544_1232 [SDU87014.1]; SAMN04488544_2580 [SDU95838.1]; SAMN04488544_1832 [SDU91049.1]
GH13 (10): SAMN04488544_3751 [SDV03143.1]; SAMN04488544_0027 [SDU79696.1]; SAMN04488544_3251 [SDV00023.1]; SAMN04488544_2827 [SDU97386.1]; SAMN04488544_1682 [SDU90111.1]; SAMN04488544_3850 [SDV03758.1]; SAMN04488544_3061 [SDU98825.1]; SAMN04488544_1589 [SDU89531.1]; SAMN04488544_1328 [SDU87711.1]; SAMN04488544_2895 [SDU97817.1]
GH15 (4): SAMN04488544_2819 [SDU97338.1]; SAMN04488544_3317 [SDV00430.1]; SAMN04488544_3938 [SDV04234.1]; SAMN04488544_1404 [SDU88250.1]
GH20 (1): SAMN04488544_2492 [SDU95276.1]
GH25 (2): SAMN04488544_2243 [SDU93684.1]; SAMN04488544_3748 [SDV03123.1]
GH29 (1): SAMN04488544_3468 [SDV01373.1]
GH31 (1): SAMN04488544_0062 [SDU79860.1]
GH32 (1): SAMN04488544_3094 [SDU99026.1]
GH33 (1): neuraminidase [SDV03301.1]
GH36 (2): SAMN04488544_2562 [SDU95720.1]; SAMN04488544_1954 [SDU91837.1]
GH38 (1): SAMN04488544_3118 [SDU99181.1]
GH42 (1): SAMN04488544_1990 [SDU92060.1]
GH43 (2): SAMN04488544_1415 [SDU88322.1]; SAMN04488544_1409 [SDU88280.1]
GH43+CBM91 (1): SAMN04488544_1414 [SDU88315.1]
GH51 (3): SAMN04488544_1668 [SDU90020.1]; SAMN04488544_3664 [SDV02610.1]; SAMN04488544_1669 [SDU90027.1]
GH55 (1): SAMN04488544_1336 [SDU87769.1]
GH63 (1): SAMN04488544_1936 [SDU91719.1]
GH65 (1): SAMN04488544_4097 [SDV05091.1]
GH76 (1): SAMN04488544_3122 [SDU99202.1]
GH77 (1): SAMN04488544_2190 [SDU93338.1]
GH78 (1): SAMN04488544_0756 [SDU83894.1]
GH81 (1): SAMN04488544_1350 [SDU87874.1]
GH92 (1): SAMN04488544_2122 (fragment) [SDU92906.1]
GH120 (1): SAMN04488544_2237 [SDU93641.1]
GH127 (1): SAMN04488544_3674 [SDV02657.1]
GH130 (1): SAMN04488544_3602 [SDV02219.1]
GH176 (1): SAMN04488544_3197 [SDU99676.1]
GH184 (1): SAMN04488544_2692 [SDU96545.1]
GHnc (3): SAMN04488544_1429 [SDU88416.1]; SAMN04488544_2725 [SDU96757.1]; SAMN04488544_2724 [SDU96750.1]
GT1 (1): SAMN04488544_1744 [SDU90487.1]
GT2 (23): SAMN04488544_1396 [SDU88194.1]; SAMN04488544_1746 (fragment) [SDU90500.1]; SAMN04488544_4069 [SDV04940.1]; SAMN04488544_3970 [SDV04409.1]; SAMN04488544_3952 [SDV04309.1]; SAMN04488544_3592 [SDV02154.1]; SAMN04488544_3649 [SDV02512.1]; SAMN04488544_4060 [SDV04892.1]; SAMN04488544_0814 [SDU84278.1]; SAMN04488544_3571 [SDV02014.1]; SAMN04488544_0368 [SDU81313.1]; SAMN04488544_2994 [SDU98429.1]; SAMN04488544_0426 [SDU81626.1]; SAMN04488544_0681 [SDU83412.1]; SAMN04488544_0820 [SDU84319.1]; SAMN04488544_1352 [SDU87889.1]; SAMN04488544_1754 (fragment) [SDU90555.1]; SAMN04488544_3137 [SDU99302.1]; SAMN04488544_3522 (fragment) [SDV01706.1]; SAMN04488544_3524 [SDV01718.1]; SAMN04488544_4068 [SDV04934.1]; SAMN04488544_4066 [SDV04924.1]; SAMN04488544_4059 [SDV04886.1]
GT4 (17): SAMN04488544_3022 [SDU98603.1]; SAMN04488544_3648 [SDV02506.1]; SAMN04488544_3228 [SDU99876.1]; SAMN04488544_3953 [SDV04314.1]; SAMN04488544_3873 [SDV03879.1]; SAMN04488544_2123 [SDU92911.1]; SAMN04488544_1290 [SDU87425.1]; SAMN04488544_0807 [SDU84236.1]; SAMN04488544_2535 [SDU95544.1]; SAMN04488544_2684 [SDU96496.1]; SAMN04488544_0983 [SDU85351.1]; SAMN04488544_2632 [SDU96168.1]; SAMN04488544_3222 [SDU99841.1]; SAMN04488544_3954 [SDV04320.1]; SAMN04488544_1302 [SDU87520.1]; SAMN04488544_0774 (fragment) [SDU84008.1]; SAMN04488544_3866 [SDV03840.1]
GT8 (1): SAMN04488544_1118 (fragment) [SDU86206.1]
GT9 (4): SAMN04488544_3876 [SDV03895.1]; SAMN04488544_1258 [SDU87196.1]; SAMN04488544_3875 [SDV03890.1]; SAMN04488544_3871 [SDV03868.1]
GT20 (1): SAMN04488544_2104 [SDU92797.1]
GT28 (1): SAMN04488544_2444 [SDU94961.1]
GT35 (1): SAMN04488544_1588 [SDU89524.1]
GT39 (1): SAMN04488544_2801 [SDU97223.1]
GT51 (3): SAMN04488544_3612 [SDV02276.1]; SAMN04488544_3834 [SDV03661.1]; SAMN04488544_1301 [SDU87513.1]
GT87 (2): SAMN04488544_1012 [SDU85533.1]; SAMN04488544_2041 [SDU92389.1]
GT94 (1): SAMN04488544_3951 [SDV04304.1]
GT119 (2): SAMN04488544_2445 [SDU94966.1]; SAMN04488544_3392 [SDV00894.1]
GTnc (4): SAMN04488544_0459 [SDU81863.1]; SAMN04488544_3023 (fragment) [SDU98608.1]; SAMN04488544_3000 [SDU98467.1]; SAMN04488544_3021 [SDU98597.1]
PL9 (1): SAMN04488544_0106 [SDU80058.1]
PLnc (1): SAMN04488544_3967 [SDV04393.1]
CE4 (3): SAMN04488544_2120 [SDU92892.1]; SAMN04488544_1380 (fragment) [SDU88079.1]; SAMN04488544_2579 [SDU95831.1]
CE5 (1): SAMN04488544_1423 [SDU88380.1]
CE8+CE8+CE8+CE8+CE8 (1): SAMN04488544_1438 [SDU88480.1]
CE9 (1): SAMN04488544_3543 [SDV01838.1]
CE14 (4): SAMN04488544_1229 (fragment) [SDU86988.1]; SAMN04488544_2733 [SDU96804.1]; SAMN04488544_2696 [SDU96571.1]; SAMN04488544_0369 (fragment) [SDU81319.1]
CBM13 (1): SAMN04488544_1199 [SDU86783.1]
CBM48+GH13 (6): SAMN04488544_0587 [SDU82838.1]; SAMN04488544_1879 [SDU91357.1]; SAMN04488544_1584 [SDU89494.1]; SAMN04488544_3822 [SDV03587.1]; SAMN04488544_2927 [SDU98021.1]; SAMN04488544_1591 [SDU89545.1]
CBM50+CBM50 (1): SAMN04488544_3304 [SDV00361.1]